Pathway: Cobalamin transport and metabolism - Streptomyces cadmiisoli
KEGG pathway scad04980
Organism: Streptomyces cadmiisoli (Prokaryotes > Bacteria > Actinomycetota > Streptomyces)
The steps and any description are KEGG's general ones. This genome's genes are matched to them by orthology.
Class: Organismal Systems > Digestive system

Interactions and regulation (reference wiring, genes placed by orthology):
* Key: -> activation, -| inhibition, => induced expression, =| repressed expression, --- binding, -+- dissociation, ..> indirect effect, -/- lost interaction, ... state change.
* DN051_13305 [MMAB] -> Cob(II)alamin (binding/association)
* Cobamide coenzyme -> DN051_13855 [MUT]/DN051_13860 [MUT]
* Cobamide coenzyme --- DN051_13225 [MMAA]/DN051_13865 [MMAA]
* DN051_13225 [MMAA]/DN051_13865 [MMAA] --- DN051_13855 [MUT]/DN051_13860 [MUT]

Genes:
* DN051_13305: cob(I)yrinic acid a,c-diamide adenosyltransferase [K00798; EC 2.5.1.17]
* DN051_13225: methylmalonyl Co-A mutase-associated GTPase MeaB [K07588; EC 3.6.5.-]
* DN051_13865: methylmalonyl Co-A mutase-associated GTPase MeaB [K07588; EC 3.6.5.-]
* DN051_13855: methylmalonyl-CoA mutase [K01847; EC 5.4.99.2]
* DN051_13860: methylmalonyl-CoA mutase [K01847; EC 5.4.99.2]
* metH (DN051_30355): methionine synthase [K00548; EC 2.1.1.13]
